Spermidine biosynthesis in Dyella thiooxydans

Class: Amine and polyamine biosynthesis. Proteins placed by automatic annotation (unreviewed entries).

Sub-pathway: spermidine from putrescine
Step 1 of 1: spermidine synthase (EC 2.5.1.16). Genes: speE (ATSB10_30570, A0A160N3E5)
  S-adenosyl 3-(methylsulfanyl)propylamine + putrescine = S-methyl-5'-thioadenosine + spermidine + H(+) [RHEA:12721]
